Purine metabolism - Vitreoscilla filiformis
KEGG pathway vff00230
Organism: Vitreoscilla filiformis (Prokaryotes > Bacteria > Betaproteobacteria > Vitreoscilla)
Projected from a reference pathway through KEGG orthologs, so not all of it need apply to this organism.
Class: Metabolism > Nucleotide metabolism

De novo purine biosynthesis, PRPP + glutamine => IMP (module M00048, complete in this genome)
1. 5-Phospho-alpha-D-ribose 1-diphosphate + L-Glutamine => 5-Phosphoribosylamine. 5-Phosphoribosylamine + Diphosphate + L-Glutamate <=> L-Glutamine + 5-Phospho-alpha-D-ribose 1-diphosphate + H2O (R01072, EC 2.4.2.14). Catalysed by amidophosphoribosyltransferase: VITFI_CDS2927.
2. 5-Phosphoribosylamine => 5'-Phosphoribosylglycinamide. ATP + 5-Phosphoribosylamine + Glycine <=> ADP + Orthophosphate + 5'-Phosphoribosylglycinamide (R04144, EC 6.3.4.13). Catalysed by phosphoribosylamine---glycine ligase: VITFI_CDS1779.
3. 5'-Phosphoribosylglycinamide => 5'-Phosphoribosyl-N-formylglycinamide. 10-Formyltetrahydrofolate + 5'-Phosphoribosylglycinamide <=> Tetrahydrofolate + 5'-Phosphoribosyl-N-formylglycinamide (R04325, EC 2.1.2.2). Catalysed by phosphoribosylglycinamide formyltransferase 1: VITFI_CDS2360. Alternatively: Formate + ATP + 5'-Phosphoribosylglycinamide <=> ADP + Orthophosphate + 5'-Phosphoribosyl-N-formylglycinamide (R06974, EC 6.3.1.21). Catalysed by phosphoribosylglycinamide formyltransferase 2: VITFI_CDS1332.
4. 5'-Phosphoribosyl-N-formylglycinamide => 2-(Formamido)-N1-(5'-phosphoribosyl)acetamidine. ATP + 5'-Phosphoribosyl-N-formylglycinamide + L-Glutamine + H2O <=> ADP + Orthophosphate + 2-(Formamido)-N1-(5'-phosphoribosyl)acetamidine + L-Glutamate (R04463, EC 6.3.5.3). Catalysed by phosphoribosylformylglycinamidine synthase: VITFI_CDS2505.
5. 2-(Formamido)-N1-(5'-phosphoribosyl)acetamidine => Aminoimidazole ribotide. ATP + 2-(Formamido)-N1-(5'-phosphoribosyl)acetamidine <=> ADP + Orthophosphate + Aminoimidazole ribotide (R04208, EC 6.3.3.1). Catalysed by phosphoribosylformylglycinamidine cyclo-ligase: VITFI_CDS2638.
6. Aminoimidazole ribotide => 5-Carboxyamino-1-(5-phospho-D-ribosyl)imidazole. ATP + Aminoimidazole ribotide + HCO3- <=> ADP + Orthophosphate + 5-Carboxyamino-1-(5-phospho-D-ribosyl)imidazole (R07404, EC 6.3.4.18). Catalysed by 5-(carboxyamino)imidazole ribonucleotide synthase: VITFI_CDS1291.
7. 5-Carboxyamino-1-(5-phospho-D-ribosyl)imidazole <=> 1-(5-Phospho-D-ribosyl)-5-amino-4-imidazolecarboxylate (R07405, EC 5.4.99.18). Catalysed by 5-(carboxyamino)imidazole ribonucleotide mutase: VITFI_CDS1290.
8. 1-(5-Phospho-D-ribosyl)-5-amino-4-imidazolecarboxylate <=> 1-(5'-Phosphoribosyl)-5-amino-4-(N-succinocarboxamide)-imidazole. ATP + 1-(5-Phospho-D-ribosyl)-5-amino-4-imidazolecarboxylate + L-Aspartate <=> ADP + Orthophosphate + 1-(5'-Phosphoribosyl)-5-amino-4-(N-succinocarboxamide)-imidazole (R04591, EC 6.3.2.6). Catalysed by phosphoribosylaminoimidazole-succinocarboxamide synthase: VITFI_CDS1287.
9. 1-(5'-Phosphoribosyl)-5-amino-4-(N-succinocarboxamide)-imidazole <=> 1-(5'-Phosphoribosyl)-5-amino-4-imidazolecarboxamide. 1-(5'-Phosphoribosyl)-5-amino-4-(N-succinocarboxamide)-imidazole <=> Fumarate + 1-(5'-Phosphoribosyl)-5-amino-4-imidazolecarboxamide (R04559, EC 4.3.2.2). Catalysed by adenylosuccinate lyase: VITFI_CDS0908.
10. 1-(5'-Phosphoribosyl)-5-amino-4-imidazolecarboxamide => 1-(5'-Phosphoribosyl)-5-formamido-4-imidazolecarboxamide. 10-Formyltetrahydrofolate + 1-(5'-Phosphoribosyl)-5-amino-4-imidazolecarboxamide <=> Tetrahydrofolate + 1-(5'-Phosphoribosyl)-5-formamido-4-imidazolecarboxamide (R04560, EC 2.1.2.3). Catalysed by phosphoribosylaminoimidazolecarboxamide formyltransferase / IMP cyclohydrolase: VITFI_CDS2866.
11. 1-(5'-Phosphoribosyl)-5-formamido-4-imidazolecarboxamide <=> IMP. IMP + H2O <=> 1-(5'-Phosphoribosyl)-5-formamido-4-imidazolecarboxamide (R01127, EC 3.5.4.10). Catalysed by phosphoribosylaminoimidazolecarboxamide formyltransferase / IMP cyclohydrolase: VITFI_CDS2866.

Adenine ribonucleotide degradation, AMP => Urate (module M00958, complete in this genome)
1. AMP => IMP. Reaction R00181. No gene is listed for this step.
2. IMP => Inosine. IMP + H2O <=> Inosine + Orthophosphate (R01126, EC 3.1.3.5). Catalysed by 5'-nucleotidase: VITFI_CDS1472; 5'/3'-nucleotidase: VITFI_CDS1798.
3. From the substrate of step 1: AMP => Adenosine. AMP + H2O <=> Adenosine + Orthophosphate (R00183, EC 3.1.3.5). Catalysed by 5'-nucleotidase: VITFI_CDS1472; 5'/3'-nucleotidase: VITFI_CDS1798.
4. Adenosine => Inosine. Adenosine + H2O <=> Inosine + Ammonia (R01560, EC 3.5.4.4). Catalysed by adenosine deaminase: VITFI_CDS1500; purine-nucleoside/S-methyl-5'-thioadenosine phosphorylase / adenosine deaminase: VITFI_CDS2049.
5. Inosine <=> Hypoxanthine. Inosine + Orthophosphate <=> Hypoxanthine + alpha-D-Ribose 1-phosphate (R01863, EC 2.4.2.1). Catalysed by purine-nucleoside/S-methyl-5'-thioadenosine phosphorylase / adenosine deaminase: VITFI_CDS2049.
6. Hypoxanthine => Xanthine. Hypoxanthine + NAD+ + H2O <=> Xanthine + NADH + H+ (R01768, EC 1.17.1.4). Catalysed by xanthine dehydrogenase small subunit: VITFI_CDS0150; xanthine dehydrogenase large subunit: VITFI_CDS0151.
7. Xanthine => Urate. Xanthine + NAD+ + H2O <=> Urate + NADH + H+ (R02103, EC 1.17.1.4). Catalysed by xanthine dehydrogenase small subunit: VITFI_CDS0150; xanthine dehydrogenase large subunit: VITFI_CDS0151.

Guanine ribonucleotide biosynthesis, IMP => GDP,GTP (module M00050, complete in this genome)
1. IMP => Xanthosine 5'-phosphate. IMP + NAD+ + H2O <=> Xanthosine 5'-phosphate + NADH + H+ (R01130, EC 1.1.1.205). Catalysed by IMP dehydrogenase: VITFI_CDS1979.
2. Xanthosine 5'-phosphate => GMP. ATP + Xanthosine 5'-phosphate + Ammonia <=> AMP + Diphosphate + GMP (R01230, EC 6.3.5.2). Catalysed by GMP synthase (glutamine-hydrolysing): VITFI_CDS1982. Alternatively: ATP + Xanthosine 5'-phosphate + L-Glutamine + H2O <=> AMP + Diphosphate + GMP + L-Glutamate (R01231, EC 6.3.5.2). Catalysed by GMP synthase (glutamine-hydrolysing): VITFI_CDS1982.
3. GMP <=> GDP. ATP + GMP <=> ADP + GDP (R00332, EC 2.7.4.8). Catalysed by guanylate kinase: VITFI_CDS0524.
4. GDP <=> GTP. ATP + GDP <=> ADP + GTP (R00330, EC 2.7.4.6). Catalysed by nucleoside-diphosphate kinase: VITFI_CDS2733.

Adenine ribonucleotide biosynthesis, IMP => ADP,ATP (module M00049, complete in this genome)
1. IMP => N6-(1,2-Dicarboxyethyl)-AMP. GTP + IMP + L-Aspartate <=> GDP + Orthophosphate + N6-(1,2-Dicarboxyethyl)-AMP (R01135, EC 6.3.4.4). Catalysed by adenylosuccinate synthase: VITFI_CDS2718.
2. N6-(1,2-Dicarboxyethyl)-AMP => AMP. N6-(1,2-Dicarboxyethyl)-AMP <=> Fumarate + AMP (R01083, EC 4.3.2.2). Catalysed by adenylosuccinate lyase: VITFI_CDS0908.
3. AMP <=> ADP. ATP + AMP <=> 2 ADP (R00127, EC 2.7.4.3). Catalysed by adenylate kinase: VITFI_CDS1870.
4. ADP <=> ATP. ATP + NDP <=> ADP + Nucleoside triphosphate (R00331, EC 2.7.4.6). Catalysed by nucleoside-diphosphate kinase: VITFI_CDS2733.

Deoxyribonucleotide biosynthesis, ADP/GDP/CDP/UDP => dATP/dGTP/dCTP/dUTP (module M00053, complete in this genome)
1. ADP => dADP. dADP + Thioredoxin disulfide + H2O <=> Thioredoxin + ADP (R02017, EC 1.17.4.1). Catalysed by ribonucleoside-diphosphate reductase alpha chain: VITFI_CDS0297, VITFI_CDS3094; ribonucleoside-diphosphate reductase beta chain: VITFI_CDS3093.
2. dADP <=> dATP. ATP + dADP <=> ADP + dATP (R01137, EC 2.7.4.6). Catalysed by nucleoside-diphosphate kinase: VITFI_CDS2733.
3. New starting compound: GDP => dGDP. dGDP + Thioredoxin disulfide + H2O <=> GDP + Thioredoxin (R02019, EC 1.17.4.1). Catalysed by ribonucleoside-diphosphate reductase alpha chain: VITFI_CDS0297, VITFI_CDS3094; ribonucleoside-diphosphate reductase beta chain: VITFI_CDS3093.
4. dGDP <=> dGTP. ATP + dGDP <=> ADP + dGTP (R01857, EC 2.7.4.6). Catalysed by nucleoside-diphosphate kinase: VITFI_CDS2733.
5. New starting compound: CDP => dCDP. dCDP + Thioredoxin disulfide + H2O <=> Thioredoxin + CDP (R02024, EC 1.17.4.1). Catalysed by ribonucleoside-diphosphate reductase alpha chain: VITFI_CDS0297, VITFI_CDS3094; ribonucleoside-diphosphate reductase beta chain: VITFI_CDS3093.
6. dCDP => dCTP. ATP + dCDP <=> ADP + dCTP (R02326, EC 2.7.4.6). Catalysed by nucleoside-diphosphate kinase: VITFI_CDS2733.
7. New starting compound: UDP => dUDP. dUDP + Thioredoxin disulfide + H2O <=> Thioredoxin + UDP (R02018, EC 1.17.4.1). Catalysed by ribonucleoside-diphosphate reductase alpha chain: VITFI_CDS0297, VITFI_CDS3094; ribonucleoside-diphosphate reductase beta chain: VITFI_CDS3093.
8. dUDP => dUTP. ATP + dUDP <=> ADP + dUTP (R02331, EC 2.7.4.6). Catalysed by nucleoside-diphosphate kinase: VITFI_CDS2733.

Guanine ribonucleotide degradation, GMP => Urate (module M00959, complete in this genome)
1. GMP => Guanosine. GMP + H2O <=> Guanosine + Orthophosphate (R01227, EC 3.1.3.5). Catalysed by 5'-nucleotidase: VITFI_CDS1472; 5'/3'-nucleotidase: VITFI_CDS1798.
2. Guanosine <=> Guanine. Guanosine + Orthophosphate <=> Guanine + alpha-D-Ribose 1-phosphate (R02147, EC 2.4.2.1). Catalysed by purine-nucleoside/S-methyl-5'-thioadenosine phosphorylase / adenosine deaminase: VITFI_CDS2049.
3. Guanine => Xanthine. Guanine + H2O <=> Xanthine + Ammonia (R01676, EC 3.5.4.3). Catalysed by guanine deaminase: VITFI_CDS0148.
4. Xanthine => Urate. Reaction R02103 (VITFI_CDS0150, VITFI_CDS0151), as in step 7 of module M00958.

Further reactions
- 5-Hydroxyisourate => 5-Hydroxy-2-oxo-4-ureido-2,5-dihydro-1H-imidazole-5-carboxylate. 5-Hydroxyisourate + H2O <=> 5-Hydroxy-2-oxo-4-ureido-2,5-dihydro-1H-imidazole-5-carboxylate (R06601, EC 3.5.2.17). Catalysed by 5-hydroxyisourate hydrolase: VITFI_CDS1987.
- (S)-Allantoin <=> Allantoate. (S)-Allantoin + H2O <=> Allantoate (R02425, EC 3.5.2.5). Catalysed by allantoinase: VITFI_CDS1989.
- D-Ribose 5-phosphate => 5-Phospho-alpha-D-ribose 1-diphosphate. ATP + D-Ribose 5-phosphate <=> AMP + 5-Phospho-alpha-D-ribose 1-diphosphate (R01049, EC 2.7.6.1). Catalysed by ribose-phosphate pyrophosphokinase: VITFI_CDS2678.
- 1-(5'-Phosphoribosyl)-5-amino-4-imidazolecarboxamide <=> 5-Amino-4-imidazolecarboxyamide. 1-(5'-Phosphoribosyl)-5-amino-4-imidazolecarboxamide + Diphosphate <=> 5-Amino-4-imidazolecarboxyamide + 5-Phospho-alpha-D-ribose 1-diphosphate (R04378, EC 2.4.2.7). Catalysed by adenine phosphoribosyltransferase: VITFI_CDS1189.
- Adenine => Hypoxanthine. Adenine + H2O <=> Hypoxanthine + Ammonia (R01244, EC 3.5.4.2). Catalysed by adenine deaminase: VITFI_CDS0138.
- dAMP <=> dADP. ATP + dAMP <=> ADP + dADP (R01547, EC 2.7.4.3). Catalysed by adenylate kinase: VITFI_CDS1870.
- dAMP <=> Deoxyadenosine. dAMP + H2O <=> Deoxyadenosine + Orthophosphate (R02088, EC 3.1.3.5). Catalysed by 5'-nucleotidase: VITFI_CDS1472; 5'/3'-nucleotidase: VITFI_CDS1798.
- Deoxyadenosine => Deoxyinosine. Deoxyadenosine + H2O <=> Deoxyinosine + Ammonia (R02556, EC 3.5.4.4). Catalysed by adenosine deaminase: VITFI_CDS1500.
- AMP <=> Adenine. AMP + Diphosphate <=> Adenine + 5-Phospho-alpha-D-ribose 1-diphosphate (R00190, EC 2.4.2.7). Catalysed by adenine phosphoribosyltransferase: VITFI_CDS1189.
- Adenosine <=> AMP. ATP + Adenosine <=> ADP + AMP (R00185, EC 2.7.1.20). Catalysed by adenosine kinase: VITFI_CDS3091.
- Adenosine <=> Adenine. Adenosine + Orthophosphate <=> Adenine + alpha-D-Ribose 1-phosphate (R01561, EC 2.4.2.1). Catalysed by purine-nucleoside/S-methyl-5'-thioadenosine phosphorylase / adenosine deaminase: VITFI_CDS2049.
- Xanthosine 5'-phosphate => Xanthosine. Xanthosine 5'-phosphate + H2O <=> Xanthosine + Orthophosphate (R02719, EC 3.1.3.5). Catalysed by 5'-nucleotidase: VITFI_CDS1472; 5'/3'-nucleotidase: VITFI_CDS1798.
- (S)-Allantoin <=> (R)(-)-Allantoin (R03925, EC 5.1.99.3). Catalysed by allantoin racemase: VITFI_CDS0543.
- Urea => HCO3- + Ammonia. Urea + 2 H2O <=> HCO3- + 2 Ammonia (R13420, EC 3.5.1.5). Catalysed by urease subunit alpha: VITFI_CDS1756; urease subunit beta: VITFI_CDS1757; urease subunit gamma: VITFI_CDS1758.
- P1,P4-Bis(5'-adenosyl)tetraphosphate => ADP. P1,P4-Bis(5'-adenosyl)tetraphosphate + H2O <=> 2 ADP (R00125, EC 3.6.1.41). Catalysed by bis(5'-nucleosyl)-tetraphosphatase (symmetrical): VITFI_CDS0235.
- dGTP => dGMP. dGTP + H2O <=> dGMP + Diphosphate (R01855, EC 3.6.1.-). Catalysed by XTP/dITP diphosphohydrolase: VITFI_CDS0529.
- dGMP <=> Deoxyguanosine. dGMP + H2O <=> Deoxyguanosine + Orthophosphate (R01968, EC 3.1.3.5). Catalysed by 5'-nucleotidase: VITFI_CDS1472; 5'/3'-nucleotidase: VITFI_CDS1798.
- dGMP <=> dGDP. ATP + dGMP <=> ADP + dGDP (R02090, EC 2.7.4.8). Catalysed by guanylate kinase: VITFI_CDS0524.
- N6-Succino-2-amino-2'-deoxyadenylate => dZMP. N6-Succino-2-amino-2'-deoxyadenylate <=> dZMP + Fumarate (R12851, EC 4.3.2.2). Catalysed by adenylosuccinate lyase: VITFI_CDS0908.
- dZMP => dZDP. dZMP + ATP <=> dZDP + ADP (R12852, EC 2.7.4.8). Catalysed by guanylate kinase: VITFI_CDS0524.
- dZDP => dZTP. dZDP + ATP <=> dZTP + ADP (R12853, EC 2.7.4.6). Catalysed by nucleoside-diphosphate kinase: VITFI_CDS2733.
- GTP => Guanosine 3'-diphosphate 5'-triphosphate. ATP + GTP <=> AMP + Guanosine 3'-diphosphate 5'-triphosphate (R00429, EC 2.7.6.5). Catalysed by GTP pyrophosphokinase: VITFI_CDS2105; GTP diphosphokinase / guanosine-3',5'-bis(diphosphate) 3'-diphosphatase: VITFI_CDS0522.
- Guanosine 3'-diphosphate 5'-triphosphate <=> Guanosine 3',5'-bis(diphosphate). Guanosine 3'-diphosphate 5'-triphosphate + H2O <=> Guanosine 3',5'-bis(diphosphate) + Orthophosphate (R03409, EC 3.6.1.11, 3.6.1.40). Catalysed by exopolyphosphatase / guanosine-5'-triphosphate,3'-diphosphate pyrophosphatase: VITFI_CDS1795.
- Guanosine 3',5'-bis(diphosphate) <=> GDP. Guanosine 3',5'-bis(diphosphate) + H2O <=> GDP + Diphosphate (R00336, EC 3.1.7.2). Catalysed by GTP diphosphokinase / guanosine-3',5'-bis(diphosphate) 3'-diphosphatase: VITFI_CDS0522.
- IDP <=> ITP. ATP + IDP <=> ADP + ITP (R00722, EC 2.7.4.6). Catalysed by nucleoside-diphosphate kinase: VITFI_CDS2733.
- ITP => IMP. ITP + H2O <=> IMP + Diphosphate (R00720, EC 3.6.1.66). Catalysed by XTP/dITP diphosphohydrolase: VITFI_CDS0529.
- ADP-ribose => D-Ribose 5-phosphate. ADP-ribose + H2O <=> AMP + D-Ribose 5-phosphate (R01054, EC 3.6.1.13, 3.6.1.-). Catalysed by ADP-ribose diphosphatase: VITFI_CDS1966.
- alpha-D-Ribose 1-phosphate <=> D-Ribose 5-phosphate (R01057, EC 5.4.2.2). Catalysed by phosphoglucomutase: VITFI_CDS3306.
- XTP => Xanthosine 5'-phosphate. XTP + H2O <=> Xanthosine 5'-phosphate + Diphosphate (R02720, EC 3.6.1.66). Catalysed by XTP/dITP diphosphohydrolase: VITFI_CDS0529.
- dIDP <=> dITP. ATP + dIDP <=> ADP + dITP (R03530, EC 2.7.4.6). Catalysed by nucleoside-diphosphate kinase: VITFI_CDS2733.
- dITP => 2'-Deoxyinosine 5'-phosphate. dITP + H2O <=> 2'-Deoxyinosine 5'-phosphate + Diphosphate (R03531, EC 3.6.1.66). Catalysed by XTP/dITP diphosphohydrolase: VITFI_CDS0529.
- 3'-AMP => Adenosine. 3'-AMP + H2O <=> Adenosine + Orthophosphate (R01562, EC 3.1.3.6). Catalysed by 5'/3'-nucleotidase: VITFI_CDS1798.
- Guanosine 3'-phosphate => Guanosine. Guanosine 3'-phosphate + H2O <=> Guanosine + Orthophosphate (R02148, EC 3.1.3.6). Catalysed by 5'/3'-nucleotidase: VITFI_CDS1798.
- Sulfate => Adenylyl sulfate. ATP + Sulfate <=> Diphosphate + Adenylyl sulfate (R00529, EC 2.7.7.4). Catalysed by bifunctional enzyme CysN/CysC: VITFI_CDS1094; sulfate adenylyltransferase subunit 2: VITFI_CDS1093.
- Adenylyl sulfate => 3'-Phosphoadenylyl sulfate. ATP + Adenylyl sulfate <=> ADP + 3'-Phosphoadenylyl sulfate (R00509, EC 2.7.1.25). Catalysed by bifunctional enzyme CysN/CysC: VITFI_CDS1094.

Modules complete in this genome
- De novo purine biosynthesis, PRPP + glutamine => IMP (M00048)
- Adenine ribonucleotide biosynthesis, IMP => ADP,ATP (M00049)
- Guanine ribonucleotide biosynthesis, IMP => GDP,GTP (M00050)
- Deoxyribonucleotide biosynthesis, ADP/GDP/CDP/UDP => dATP/dGTP/dCTP/dUTP (M00053)
- PRPP biosynthesis, ribose-5P => PRPP (M00005)
- Guanine ribonucleotide degradation, GMP => Urate (M00959)
- Adenine ribonucleotide degradation, AMP => Urate (M00958)
